CALML3
Organism: Homo sapiens
Evidence: text mining, prediction, high-throughput screens or automatic expansion of pathway diagrams; not curated as such by hand
Identifier: P27482
Protein name: Calmodulin-like protein 3

Text-mined or predicted regulation:
Transcription factors without a cited paper, each regulates transcription of CALML3: BATF, BCL11A, BCL3, BCLAF1, CHD2, E2F6, EBF1, EP300, IRF4, MEF2A, MEF2C, NFKB1, PAX5, POU2F2, RAD21, RXRA, SMC3, SP1, SPI1, STAT3, TBP, TCF12, ZEB1 [ENCODE-distal]; CEBPA, CTCF, E2F1, ESR1, FOS, FOXA1, HNF4A, STAT1, TFAP2C [PAZAR, DoRothEA confidence D]; EGR1 [ENCODE-distal, PAZAR, DoRothEA confidence D]; ESRRA, HNF1B, PGR, PROX1, VDR, ZNF217 [ReMap, DoRothEA confidence D]; GATA2 [JASPAR, PAZAR, DoRothEA confidence C]; GATA3 [HOCOMOCO, JASPAR, PAZAR, DoRothEA confidence C]; GRHL2 [ARACNe-GTEx, ReMap, DoRothEA confidence C]